S-adenosyl-L-methionine biosynthesis in Nocardia huaxiensis

Class: Amino-acid biosynthesis. Proteins placed by automatic annotation (unreviewed entries).

Sub-pathway: S-adenosyl-L-methionine from L-methionine
Step 1 of 1: methionine adenosyltransferase (EC 2.5.1.6). Genes: metK (H0264_27600, A0A7D6V8P3)
  L-methionine + ATP + H2O = S-adenosyl-L-methionine + phosphate + diphosphate [RHEA:21080]
